Malonyl-CoA biosynthesis in Cavia porcellus

Class: Lipid metabolism. Proteins placed by automatic annotation (unreviewed entries).

Sub-pathway: malonyl-CoA from acetyl-CoA
Step 1 of 1: acetyl-CoA carboxylase (EC 6.4.1.2). Genes: Acacb (H0V3L2), Acaca (H0V6W7)
  hydrogencarbonate + acetyl-CoA + ATP = malonyl-CoA + ADP + phosphate + H(+) [RHEA:11308]
